L-isoleucine biosynthesis in Chryseobacterium populi

Class: Amino-acid biosynthesis. Proteins placed by automatic annotation (unreviewed entries).

Sub-pathway: 2-oxobutanoate from L-threonine
Step 1 of 1: threonine ammonia-lyase (EC 4.3.1.19). Genes: ilvA (PMI13_03728, J2K563)
  L-threonine = 2-oxobutanoate + NH4(+) [RHEA:22108]

Sub-pathway: L-isoleucine from 2-oxobutanoate
Step 1 of 4: acetolactate synthase (EC 2.2.1.6). Genes: PMI13_03725 (J2JKH0), PMI13_03726 (J3CBY4)
  2 pyruvate + H(+) = (2S)-2-acetolactate + CO2 [RHEA:25249]
Step 3 of 4: dihydroxy-acid dehydratase (EC 4.2.1.9). Genes: ilvD (PMI13_03724, J3CBR0)
  (2R,3R)-2,3-dihydroxy-3-methylpentanoate = (S)-3-methyl-2-oxopentanoate + H2O [RHEA:27694]
  (2R)-2,3-dihydroxy-3-methylbutanoate = 3-methyl-2-oxobutanoate + H2O [RHEA:24809]
Step 4 of 4: branched-chain-amino-acid transaminase (EC 2.6.1.42). Genes: ilvE (PMI13_03723, J2K558)
  L-leucine + 2-oxoglutarate = 4-methyl-2-oxopentanoate + L-glutamate [RHEA:18321]
  L-isoleucine + 2-oxoglutarate = (S)-3-methyl-2-oxopentanoate + L-glutamate [RHEA:24801]
  L-valine + 2-oxoglutarate = 3-methyl-2-oxobutanoate + L-glutamate [RHEA:24813]

Not placed at a step:
Other members. Genes: PMI13_03727 (J2SS38)
